Pathway: Viral protein interaction with cytokine and cytokine receptor - Callithrix jacchus (white-tufted-ear marmoset)
KEGG pathway cjc04061
Organism: Callithrix jacchus (white-tufted-ear marmoset) (Eukaryotes > Animals > Mammals > Primates)
Derived from the reference map by orthology, which does not show that the pathway is active here.
Class: Environmental Information Processing > Signaling molecules and interaction

Interactions and regulation (reference wiring, genes placed by orthology)
  Key: -> activation, -| inhibition, => induced expression, =| repressed expression, --- binding, -+- dissociation, ..> indirect effect, -/- lost interaction, ... state change.
  CCL5 group (CCL5, CCL3L3, CCL8, CCL14, CCL16, CCL15, CCL13, CCL7) -> CCR1
  CCL15 group (CCL5, CCL15, CCL13, CCL7, CCL11, CCL24, CCL27, CCL28, 100397075 [CCL27]) -> CCR3
  CCL20 -> CCR6
  CCL1 -> CCR8
  CXCL2 group (CXCL2, CXCL1, CXCL5, CXCL6, CXCL8, 100400489 [CXCL1_2_3]) -> CXCR1
  CXCL12 -> CXCR4/ACKR3
  IL10 -> the complex of IL10RB + IL10RA
  TNF -> TNFRSF1A; TNFRSF1B
  LTA -> TNFRSF1A; LTBR; TNFRSF1B; TNFRSF14
  TNFSF14 -> LTBR; TNFRSF14
  CCL17/CCL22/CCL5 -> CCR4
  CXCL1 group (CXCL2, CXCL1, CXCL5, CXCL6, CXCL8, PPBP, 100400489 [CXCL1_2_3]) -> CXCR2
  IL6 -> IL6R
  CCL8 group (CCL8, CCL13, CCL7, CCL2, CCL27, 100397075 [CCL27]) -> CCR2
  CCL25 -> CCR9/ACKR4
  IL2 -> the complex of IL2RG + IL2RB + IL2RA; the complex of IL2RG + IL2RB
  TNFSF10 -> TNFRSF10A/TNFRSF10B/100397065 [TNFRSF10A_B]; LOC100396335/LOC100894234
  CCL3L3 group (CCL3L3, CCL5, CCL8, LOC100385441) -> CCR5
  CCL27/CCL28/100397075 [CCL27] -> CCR10
  PF4 group (PF4, CXCL9, CXCL10, CXCL11, CXCL13, 100402310 [PF4]) -> CXCR3
  CXCL13 -> CXCR5
  XCL1 -> XCR1
  IL18/IL37 -> the complex of IL18RAP + IL18R1
  CCL19/CCL21 -> ACKR4/CCR7
  CX3CL1 -> CX3CR1
  IL19/IL20/IL24 -> the complex of IL20RB + IL20RA
  IL34 -> CSF1R
  CSF1 -> CSF1R
  IL20/IL24 -> the complex of IL20RB + IL22RA1

Genes
  TNF (100397484): tumor necrosis factor [K03156]
  TNFRSF1A (100397418): tumor necrosis factor receptor superfamily member 1A isoform X1 [K03158]
  LTBR (100401524): tumor necrosis factor receptor superfamily member 3 isoform X1 [K03159]
  CXCR1 (100385951): C-X-C chemokine receptor type 1 [K04175]
  CCR1 (100398059): C-C chemokine receptor type 1 [K04176]
  CCR2 (100398782): C-C chemokine receptor type 2 [K04177]
  CCR3 (100398418): C-C chemokine receptor type 3 [K04178]
  CCR4 (100397096): C-C chemokine receptor type 4 [K04179]
  CCR5 (100399144): C-C chemokine receptor type 5 [K04180]
  CCR6 (100895784): C-C chemokine receptor type 6 [K04181]
  CCR7 (100413188): C-C chemokine receptor type 7 [K04182]
  CCR8 (100385775): C-C chemokine receptor type 8 [K04183]
  CCR9 (100396243): C-C chemokine receptor type 9 [K04184]
  CCR10 (100390493): C-C chemokine receptor type 10 [K04185]
  ACKR4 (100406540): atypical chemokine receptor 4 [K04186]
  CXCR3 (100392178): LOW QUALITY PROTEIN: C-X-C chemokine receptor type 3 [K04188]
  CXCR4 (100406954): C-X-C chemokine receptor type 4 [K04189]
  CXCR5 (100394169): C-X-C chemokine receptor type 5 [K04190]
  CX3CR1 (100391413): CX3C chemokine receptor 1 isoform X2 [K04192]
  XCR1 (100397333): chemokine XC receptor 1 [K04193]
  ACKR3 (100405867): atypical chemokine receptor 3 [K04304]
  TNFSF10 (100396000): tumor necrosis factor ligand superfamily member 10 isoform X1 [K04721]
  TNFRSF10A (100395977): tumor necrosis factor receptor superfamily member 10A isoform X1 [K04722]
  100397065: LOW QUALITY PROTEIN: uncharacterized protein LOC100397065 [K04722]
  TNFRSF10B (100397442): tumor necrosis factor receptor superfamily member 10B isoform X2 [K04722]
  CXCR2 (100415726): C-X-C chemokine receptor type 2 [K05050]
  IL6R (100385661): interleukin-6 receptor subunit alpha precursor [K05055]
  IL6ST (100396729): interleukin-6 receptor subunit beta precursor [K05060]
  IL2RA (100412016): interleukin-2 receptor subunit alpha precursor [K05068]
  IL2RB (100394910): interleukin-2 receptor subunit beta [K05069]
  IL2RG (100388189): cytokine receptor common subunit gamma precursor [K05070]
  CSF1R (100406047): macrophage colony-stimulating factor 1 receptor isoform X1 [K05090; EC 2.7.10.1]
  IL10RA (100396693): interleukin-10 receptor subunit alpha [K05134]
  IL10RB (100409946): interleukin-10 receptor subunit beta [K05135]
  IL20RA (100392660): interleukin-20 receptor subunit alpha isoform X2 [K05136]
  IL20RB (100394922): interleukin-20 receptor subunit beta isoform X1 [K05137]
  IL22RA1 (100394149): interleukin-22 receptor subunit alpha-1 isoform X1 [K05138]
  TNFRSF1B (100394148): tumor necrosis factor receptor superfamily member 1B isoform X1 [K05141]
  TNFRSF14 (100403077): tumor necrosis factor receptor superfamily member 14 [K05152]
  IL18R1 (100394659): interleukin-18 receptor 1 isoform X1 [K05173]
  IL18RAP (100395019): LOW QUALITY PROTEIN: interleukin-18 receptor accessory protein [K05174]
  IL6 (100393440): interleukin-6 precursor [K05405]
  PF4 (100390229): platelet factor 4 [K05407]
  100402310: platelet factor 4-like [K05407]
  CCL3L3 (100415219): C-C motif chemokine 3-like 1 [K05408]
  CXCL9 (100412218): C-X-C motif chemokine 9 [K05416]
  IL2 (100386848): interleukin-2 [K05429]
  IL10 (100386149): interleukin-10 [K05443]
  IL19 (100386502): interleukin-19 [K05444]
  CSF1 (100386071): macrophage colony-stimulating factor 1 [K05453]
  LTA (100397110): lymphotoxin-alpha [K05468]
  TNFSF14 (100386513): tumor necrosis factor ligand superfamily member 14 [K05477]
  IL18 (100396804): interleukin-18 [K05482]
  IL37 (100404127): LOW QUALITY PROTEIN: interleukin-37 [K05485]
  CXCL2 (100389870): C-X-C motif chemokine 2 [K05505]
  100400489: C-X-C motif chemokine 2 [K05505]
  CXCL1 (100401955): growth-regulated alpha protein [K05505]
  CXCL5 (100400844): C-X-C motif chemokine 5 [K05506]
  CXCL6 (100403029): C-X-C motif chemokine 6 [K05506]
  XCL1 (100402205): lymphotactin [K05507]
  CX3CL1 (100412922): fractalkine [K05508]
  CCL7 (100412473): C-C motif chemokine 7 [K05509]
  CCL15 (103793165): C-C motif chemokine 15 [K05511]
  CCL19 (100397452): C-C motif chemokine 19 [K05512]
  CCL28 (100400116): C-C motif chemokine 28 isoform X1 [K05513]
  CCL1 (100386529): C-C motif chemokine 1 [K05514]
  PPBP (100401208): platelet basic protein [K10029]
  CXCL8 (100390587): interleukin-8 [K10030]
  CXCL12 (100402880): stromal cell-derived factor 1 isoform X1 [K10031]
  CXCL13 (100408604): C-X-C motif chemokine 13 [K10032]
  CXCL14 (100395897): C-X-C motif chemokine 14 [K10033]
  CCL5 (100389780): C-C motif chemokine 5 [K12499]
  CXCL10 (100894965): C-X-C motif chemokine 10 [K12671]
  CXCL11 (100411857): C-X-C motif chemokine 11 [K12672]
  LOC100385441 (100385441): C-C motif chemokine 4-like isoform X1 [K12964]
  CCL25 (100413292): C-C motif chemokine 25 isoform X1 [K13072]
  CCL2 (100387612): C-C motif chemokine 2 [K14624]
  CCL20 (100387373): C-C motif chemokine 20 isoform X1 [K14625]
  CCL21 (100397816): C-C motif chemokine 21 [K16062]
  CCL13 (100411407): LOW QUALITY PROTEIN: C-C motif chemokine 13 [K16595]
  CCL8 (100386887): LOW QUALITY PROTEIN: C-C motif chemokine 8 [K16596]
  CCL11 (100896021): eotaxin [K16597]
  100397075: uncharacterized protein LOC100397075 isoform X3 [K16598]
  CCL27 (100401434): C-C motif chemokine 27 [K16598]
  CCL17 (100397730): C-C motif chemokine 17 [K21083]
  CCL14 (118142889): C-C motif chemokine 14 [K21092]
  CCL16 (100410198): LOW QUALITY PROTEIN: C-C motif chemokine 16 [K21093]
  CCL22 (100397364): C-C motif chemokine 22 [K21095]
  CCL24 (100405427): C-C motif chemokine 24 [K21097]
  IL34 (100397966): interleukin-34 isoform X2 [K22633]
  IL20 (100386858): interleukin-20 [K22667]
  IL24 (100394339): interleukin-24 [K22668]
  LOC100396335 (100396335): tumor necrosis factor receptor superfamily member 10D [K22702]
  LOC100894234 (100894234): tumor necrosis factor receptor superfamily member 10D [K22702]
